Lipoic acid metabolism - Candidatus Nanohalobium constans
KEGG pathway ncon00785
Organism: Candidatus Nanohalobium constans (Prokaryotes > Archaea > Nanohalarchaeota > Nanohalobium)
Projected from a reference pathway through KEGG orthologs, so not all of it need apply to this organism.
Class: Metabolism > Metabolism of cofactors and vitamins

[Pyruvate oxidation, pyruvate => acetyl-CoA (module M00307, complete in this genome)]
1) Pyruvate + Thiamin diphosphate => 2-(alpha-Hydroxyethyl)thiamine diphosphate. Pyruvate + Thiamin diphosphate <=> 2-(alpha-Hydroxyethyl)thiamine diphosphate + CO2 (R00014, EC 1.2.4.1). Catalysed by pyruvate dehydrogenase E1 component subunit alpha: pdhA (LC1Nh_0057); pyruvate dehydrogenase E1 component subunit beta: pdhB (LC1Nh_0056).
2) 2-(alpha-Hydroxyethyl)thiamine diphosphate + Enzyme N6-(lipoyl)lysine <=> [Dihydrolipoyllysine-residue acetyltransferase] S-acetyldihydrolipoyllysine + Thiamin diphosphate (R03270, EC 1.2.4.1). Catalysed by pyruvate dehydrogenase E1 component subunit alpha: pdhA; pyruvate dehydrogenase E1 component subunit beta: pdhB.
3) [Dihydrolipoyllysine-residue acetyltransferase] S-acetyldihydrolipoyllysine => Acetyl-CoA + Enzyme N6-(dihydrolipoyl)lysine. Acetyl-CoA + Enzyme N6-(dihydrolipoyl)lysine <=> CoA + [Dihydrolipoyllysine-residue acetyltransferase] S-acetyldihydrolipoyllysine (R02569, EC 2.3.1.12). Catalysed by pyruvate dehydrogenase E2 component (dihydrolipoyllysine-residue acetyltransferase): aceF (LC1Nh_0055).
Alternative to steps 1-3: Pyruvate => Acetyl-CoA. Pyruvate + CoA + NAD+ <=> Acetyl-CoA + CO2 + NADH + H+ (R00209, EC 1.2.1.104). Catalysed by pyruvate dehydrogenase E1 component subunit alpha: pdhA; pyruvate dehydrogenase E1 component subunit beta: pdhB; dihydrolipoyl dehydrogenase: lpd (LC1Nh_0054); pyruvate dehydrogenase E2 component (dihydrolipoyllysine-residue acetyltransferase): aceF.
4) Enzyme N6-(dihydrolipoyl)lysine <=> Enzyme N6-(lipoyl)lysine. Enzyme N6-(dihydrolipoyl)lysine + NAD+ <=> Enzyme N6-(lipoyl)lysine + NADH + H+ (R07618, EC 1.8.1.4). Catalysed by dihydrolipoyl dehydrogenase: lpd.

[Further reactions]
Dihydrolipoylprotein <=> Lipoylprotein. Dihydrolipoylprotein + NAD+ <=> Lipoylprotein + NADH + H+ (R03815, EC 1.8.1.4). Catalysed by dihydrolipoyl dehydrogenase: lpd.
(R)-Lipoate => Lipoyl-AMP. ATP + (R)-Lipoate <=> Diphosphate + Lipoyl-AMP (R07770, EC 6.3.1.20). Catalysed by lipoate---protein ligase: LC1Nh_1029, lplA (LC1Nh_1030).
Octanoic acid => [Lipoyl-carrier protein E2]-N6-octanoyl-L-lysine. ATP + Octanoic acid + Lipoyl-carrier protein E2 <=> [Lipoyl-carrier protein E2]-N6-octanoyl-L-lysine + AMP + Diphosphate (R12429, EC 6.3.1.20). Catalysed by lipoate---protein ligase: LC1Nh_1029, lplA.
(R)-Lipoate => Lipoylprotein. ATP + (R)-Lipoate + Glycine cleavage system H <=> Lipoylprotein + AMP + Diphosphate (R12433, EC 6.3.1.20). Catalysed by lipoate---protein ligase: LC1Nh_1029, lplA.
Dihydrolipoate => Dihydrolipoyl-AMP. ATP + Dihydrolipoate <=> Dihydrolipoyl-AMP + Diphosphate (R12434). Catalysed by lipoate---protein ligase: LC1Nh_1029, lplA.
(R)-Lipoate => Enzyme N6-(lipoyl)lysine. ATP + (R)-Lipoate + Lipoyl-carrier protein E2 <=> Enzyme N6-(lipoyl)lysine + AMP + Diphosphate (R12449, EC 6.3.1.20). Catalysed by lipoate---protein ligase: LC1Nh_1029, lplA.

[Modules complete in this genome]
Pyruvate oxidation, pyruvate => acetyl-CoA (M00307)
